Transport in Croceicoccus naphthovorans PQ 2
Subsystem of EMBL GEMs Croceicoccus naphthovorans PQ 2, a genome-scale metabolic model of Croceicoccus naphthovorans PQ 2. It holds 53 reactions and 28 genes.
The model file names no subsystems; reactions are grouped by the subsystem or pathway that their identifiers have in BiGG, VMH, KEGG or MetaCyc, so a group may be only a fragment of its pathway.

- H+ [extracellular space] + 2-Phosphoglycolate [extracellular space] <-> 2-Phosphoglycolate [cytosol] + H+ [cytosol]. 2 Phosphoglycolate transport inout via proton symport, no gene assigned.
- L Arabinitol [extracellular space] <-> L Arabinitol [cytosol]. L arabinitol transport via passive diffusion, no gene assigned.
- AMP [extracellular space] + H+ [extracellular space] <-> AMP [cytosol] + H+ [cytosol]. AMP transport inout via proton symport, no gene assigned.
- L-Arabinose [extracellular space] + H+ [extracellular space] <-> L-Arabinose [cytosol] + H+ [cytosol]. L-arabinose transport via proton symport, no gene assigned.
- Beta-Alanine [extracellular space] + H+ [extracellular space] -> Beta-Alanine [cytosol] + H+ [cytosol]. Beta Alanine transport in via proton symport, no gene assigned.
- ATP [cytosol] + H2O [cytosol] + Butanesulfonate [extracellular space] -> ADP [cytosol] + H+ [cytosol] + Phosphate [cytosol] + Butanesulfonate [cytosol]. Butanesulfonate transport via ABC system, no gene assigned.
- Calcium [cytosol] + H+ [extracellular space] <-> H+ [cytosol] + Calcium [extracellular space]. Calcium transport inout via proton antiporter, encoded by WP_053059254.1.
- ATP [cytosol] + Cadmium [cytosol] + H2O [cytosol] -> ADP [cytosol] + H+ [cytosol] + Phosphate [cytosol] + Cadmium [extracellular space]. Cadmium transport out via ABC system (EC 3.6.3.46), encoded by WP_047822045.1.
- Cadmium [cytosol] + H+ [extracellular space] + Potassium [extracellular space] -> H+ [cytosol] + Potassium [cytosol] + Cadmium [extracellular space]. Cadminum transport out via antiport, encoded by WP_047821857.1.
- H+ [extracellular space] + L-Citrulline [extracellular space] <-> L-Citrulline [cytosol] + H+ [cytosol]. Citrulline reversible transport via proton symport, no gene assigned.
- Citrate [extracellular space] + H+ [extracellular space] + Mn2+ [extracellular space] -> Citrate [cytosol] + H+ [cytosol] + Mn2+ [cytosol]. Citrate transport in via Mn complex, no gene assigned.
- Citrate [extracellular space] + H+ [extracellular space] + Nickel [extracellular space] -> Citrate [cytosol] + H+ [cytosol] + Nickel [cytosol]. Citrate transport in via Ni complex, no gene assigned.
- Co2+ [cytosol] <-> Co2+ [extracellular space]. Cobalt (Co+2) transport via diffusion (extracellular to cytoplasm), encoded by WP_047819784.1.
- Cytidine [extracellular space] + H+ [extracellular space] -> Cytidine [cytosol] + H+ [cytosol]. Cytidine transport in via proton symport, encoded by WP_047821564.1.
- H+ [extracellular space] + Diacetyl [cytosol] -> H+ [cytosol] + Diacetyl [extracellular space]. Diacetyl transport out via proton antiport, no gene assigned.
- D-Alanine [extracellular space] + H+ [extracellular space] <-> D-Alanine [cytosol] + H+ [cytosol]. D-alanine transport via proton symport, encoded by WP_047820241.1.
- H+ [extracellular space] + Dextrin [extracellular space] -> H+ [cytosol] + Dextrin [cytosol]. Dextrin transport in via proton symport, no gene assigned.
- H+ [extracellular space] + D-Serine [extracellular space] <-> H+ [cytosol] + D-Serine [cytosol]. D-serine transport via proton symport, encoded by WP_047820241.1.
- ATP [cytosol] + H2O [cytosol] + Fe2+ [extracellular space] -> ADP [cytosol] + Fe2+ [cytosol] + H+ [cytosol] + Phosphate [cytosol]. Iron (II) transport via ABC system, encoded by WP_047821588.1.
- Phosphoenolpyruvate [cytosol] + D-Fructose [extracellular space] -> D-Fructose 1-phosphate [cytosol] + Pyruvate [cytosol]. D-fructose transport via PEP:Pyr PTS, encoded by WP_047822564.1.
- Fumarate [extracellular space] + H+ [extracellular space] <-> Fumarate [cytosol] + H+ [cytosol]. Fumarate reversible transport via symport, encoded by WP_047819700.1.
- D-Galactose [extracellular space] + H+ [extracellular space] -> D-Galactose [cytosol] + H+ [cytosol]. D galactose transport in via proton symport, encoded by WP_047821029.1.
- D-Galacturonate [extracellular space] + H+ [extracellular space] <-> D-Galacturonate [cytosol] + H+ [cytosol]. D-galacturonate transport via proton symport, reversible, encoded by WP_047820122.1.
- D-Glucuronate [extracellular space] + H+ [extracellular space] <-> D-Glucuronate [cytosol] + H+ [cytosol]. D-glucuronate transport via proton symport, reversible, encoded by WP_047820122.1.
- L-Glutamate [extracellular space] + H+ [extracellular space] <-> L-Glutamate [cytosol] + H+ [cytosol]. L glutamate transport via proton symport  reversible, encoded by WP_047819700.1.
- L-Glutamate [extracellular space] + Sodium [extracellular space] -> L-Glutamate [cytosol] + Sodium [cytosol]. Na+/glutamate symport, encoded by WP_047819700.1.
- Glycine betaine [extracellular space] + H+ [extracellular space] <-> Glycine betaine [cytosol] + H+ [cytosol]. Glycine betaine transport via proton symport, reversible, encoded by WP_047820292.1.
- H+ [periplasm] + Hexadecanoate (n-C16:0) [periplasm] -> H+ [cytosol] + Hexadecanoate (n-C16:0) [cytosol]. Hexadecanoate transport via proton symport, encoded by WP_082134897.1.
- ATP [cytosol] + H2O [cytosol] + Hexanesulfonate [extracellular space] -> ADP [cytosol] + H+ [cytosol] + Phosphate [cytosol] + Hexanesulfonate [cytosol]. Hexanesulfonate transport via ABC system, no gene assigned.
- Hg2+ [extracellular space] <-> Hg2+ [cytosol]. Mercury transport, no gene assigned.
- Indole 3 acetaldehyde [cytosol] <-> Indole 3 acetaldehyde [extracellular space]. Indoleacetaldehyde transport  extracellular, no gene assigned.
- H+ [extracellular space] + Myo-Inositol [extracellular space] <-> H+ [cytosol] + Myo-Inositol [cytosol]. Inositol transport in via proton symport, no gene assigned.
- L-Leucine [periplasm] + Sodium [periplasm] <-> L-Leucine [cytosol] + Sodium [cytosol]. L-leucine transport in via sodium symport, no gene assigned.
- H+ [extracellular space] + D-Malate [extracellular space] -> H+ [cytosol] + D-Malate [cytosol]. D malate transport in via proton symport, no gene assigned.
- H+ [extracellular space] + L-Malate [extracellular space] <-> H+ [cytosol] + L-Malate [cytosol]. L malate reversible transport via proton symport, encoded by WP_047819700.1.
- ATP [cytosol] + H2O [cytosol] + Maltoheptaose [extracellular space] -> ADP [cytosol] + H+ [cytosol] + Maltoheptaose [cytosol] + Phosphate [cytosol]. MALTHPabc, no gene assigned.
- Magnesium [extracellular space] -> Magnesium [cytosol]. Magnesium transport in/out via permease (no H+), encoded by WP_047819784.1 or WP_047821234.1 or WP_047822593.1.
- Sodium [cytosol] + 2 H+ [extracellular space] -> 2 H+ [cytosol] + Sodium [extracellular space]. Sodium proton antiporter (H:NA is 2), encoded by WP_047821834.1.
- H+ [periplasm] + Ammonium [periplasm] -> H+ [cytosol] + Ammonium [cytosol]. Ammonia ireversible transport (periplasm), encoded by WP_047819957.1.
- H+ [periplasm] + Undecaprenyl diphosphate galactose-rhamnose-mannose-abequose-acetyl [cytosol] -> H+ [cytosol] + Undecaprenyl diphosphate galactose-rhamnose-mannose-abequose-acetyl [periplasm]. O-antigen unit (O5) translocase, no gene assigned.
- Undecaprenyl diphosphate galactose-rhamnose-mannose-abequose-acetyl [periplasm] -> Undecaprenyl diphosphate galactose-rhamnose-mannose-abequose-acetyl [extracellular space]. O-antigen unit (O5) translocase, no gene assigned.
- H+ [periplasm] + Octadecanoate (n-C18:0) [periplasm] -> H+ [cytosol] + Octadecanoate (n-C18:0) [cytosol]. Octadecanoate transport via proton symport, encoded by WP_053059100.1.
- H+ [periplasm] + Octadecenoate (n-C18:1) [periplasm] -> H+ [cytosol] + Octadecenoate (n-C18:1) [cytosol]. Octadecenoate transport via proton symport, encoded by WP_053059100.1.
- ATP [cytosol] + H2O [cytosol] + Phosphate [extracellular space] -> ADP [cytosol] + H+ [cytosol] + 2 Phosphate [cytosol]. Phosphate transport via ABC system (EC 3.6.3.27), encoded by WP_082134820.1 or (WP_047820434.1 and WP_047820435.1 and WP_047820436.1 and WP_082134820.1).
- H+ [extracellular space] + Sulfate [extracellular space] -> H+ [cytosol] + Sulfate [cytosol]. Sulfate transport in via proton symport, encoded by WP_047819525.1 or WP_047819817.1 or WP_047821494.1.
- Sulfur [extracellular space] <-> Sulfur [cytosol]. Sulfur diffusion, spontaneous (no gene).
- Phosphoenolpyruvate [cytosol] + Sucrose [extracellular space] -> Pyruvate [cytosol] + Sucrose 6-phosphate [cytosol]. Sucrose transport via PEP:Pyr PTS, no gene assigned.
- Succinate [cytosol] + L-tartrate [extracellular space] <-> L-tartrate [cytosol] + Succinate [extracellular space]. Tartrate/succinate antiporter, no gene assigned.
- H+ [extracellular space] + Thymidine [extracellular space] -> H+ [cytosol] + Thymidine [cytosol]. Thymidine transport in via proton symport, encoded by WP_047821564.1.
- Citrate [extracellular space] + H+ [extracellular space] + Zinc [extracellular space] -> Citrate [cytosol] + H+ [cytosol] + Zinc [cytosol]. Citrate transport in via Zn complex, no gene assigned.
- Zinc [cytosol] + H+ [extracellular space] + Potassium [extracellular space] -> H+ [cytosol] + Potassium [cytosol] + Zinc [extracellular space]. Zinc transport out via antiport, encoded by WP_047821857.1.
- ATP [cytosol] + H2O [cytosol] + Cu2+ [extracellular space] -> ADP [cytosol] + Cu2+ [cytosol] + H+ [cytosol] + Phosphate [cytosol]. Copper transport via ABC system (EC 3.6.3.4), encoded by WP_082134799.1.
- ATP [cytosol] + Cu2+ [cytosol] + H2O [cytosol] -> ADP [cytosol] + H+ [cytosol] + Phosphate [cytosol] + Cu2+ [extracellular space]. Copper export via ATPase (EC 3.6.3.4), encoded by WP_047822078.1 or WP_047823260.1 or WP_082134799.1.

Genes: WP_053059254.1, WP_047822045.1, WP_047821857.1, WP_047819784.1, WP_082134799.1, WP_047822078.1, WP_047823260.1, WP_047821564.1, WP_047820241.1, WP_047821588.1, WP_047822564.1, WP_047819700.1, WP_047821029.1, WP_047820122.1, WP_047820292.1, WP_082134897.1, WP_047821234.1, WP_047822593.1, WP_047821834.1, WP_047819957.1, WP_053059100.1, WP_082134820.1, WP_047820434.1, WP_047820435.1, WP_047820436.1, WP_047819525.1, WP_047819817.1, WP_047821494.1